A KEGG organism pathway
Organism: Gracilibacillus salinarum (Prokaryotes > Bacteria > Bacilli > Gracilibacillus)
Derived from the reference map by orthology, which does not show that the pathway is active here.

[Reactions]
* L-Tyrosine <=> 3-(4-Hydroxyphenyl)pyruvate. L-Tyrosine + 2-Oxoglutarate <=> 3-(4-Hydroxyphenyl)pyruvate + L-Glutamate (R00734, EC 2.6.1.9). Catalysed by histidinol-phosphate aminotransferase: hisC (MUN87_02915).
* 4-Hydroxyphenylacetate => 3,4-Dihydroxyphenylacetate. 4-Hydroxyphenylacetate + Oxygen + NADH + H+ <=> 3,4-Dihydroxyphenylacetate + NAD+ + H2O (R02698, EC 1.14.14.9). Catalysed by 4-hydroxyphenylacetate 3-monooxygenase: hpaB (MUN87_08225).
* Succinate semialdehyde => Succinate. Succinate semialdehyde + NAD+ + H2O <=> Succinate + NADH + H+ (R00713, EC 1.2.1.16). Catalysed by succinate-semialdehyde dehydrogenase / glutarate-semialdehyde dehydrogenase: MUN87_19845.
* Succinate semialdehyde => Succinate. Succinate semialdehyde + NADP+ + H2O <=> Succinate + NADPH + H+ (R00714, EC 1.2.1.16, 1.2.1.79). Catalysed by succinate-semialdehyde dehydrogenase / glutarate-semialdehyde dehydrogenase: MUN87_19845.
* 3-Hydroxyphenylacetate => 3,4-Dihydroxyphenylacetate. 3-Hydroxyphenylacetate + Oxygen + NADH + H+ <=> 3,4-Dihydroxyphenylacetate + NAD+ + H2O (R03299, EC 1.14.14.9). Catalysed by 4-hydroxyphenylacetate 3-monooxygenase: hpaB.

The pathway described above: Tyrosine metabolism - Gracilibacillus salinarum
KEGG pathway gsm00350
Class: Metabolism > Amino acid metabolism
